Pfreii (Penicillium-GEMs): fatty acid beta-oxidation I
Organism: Penicillium freii
5 reactions and 7 genes.
The model file names no subsystems; reactions are grouped by the subsystem or pathway that their identifiers have in BiGG, VMH, KEGG or MetaCyc, so a group may be only a fragment of its pathway.

- CoA + ATP (ATP_CCO-CYTOSOL) + a 2,3,4-saturated fatty acid -> a 2,3,4-saturated fatty acyl CoA + AMP + diphosphate. 2,3,4-saturated fatty acyl-CoA synthetase, encoded by KUM64712.1.
- a long-chain 2,3,4-saturated fatty acyl CoA + an oxidized electron-transfer flavoprotein + H+ (PROTON_CCO-CYTOSOL) <-> a long-chain trans-2,3-dehydroacyl-CoA + a reduced electron-transfer flavoprotein. no name ENZRXN66-687, encoded by KUM57987.1 or KUM65874.1.
- H+ (PROTON_CCO-CYTOSOL) + an oxidized electron-transfer flavoprotein + a medium-chain 2,3,4-saturated fatty acyl CoA <-> a reduced electron-transfer flavoprotein + a medium-chain trans-2,3-dehydroacyl-CoA. no name ENZRXN-20452, encoded by KUM57987.1.
- a short-chain 2,3,4-saturated fatty acyl CoA + an oxidized electron-transfer flavoprotein + H+ (PROTON_CCO-CYTOSOL) <-> a short-chain trans-2,3-dehydroacyl-CoA + a reduced electron-transfer flavoprotein. no name ENZRXN-20455, encoded by KUM59733.1 or KUM65093.1.
- a cis-3-enoyl-CoA -> a trans-2-enoyl-CoA. probable enoyl-CoA hydratase/isomerase, encoded by KUM56121.1 or KUM63620.1.